Organism: Lonicera japonica
Source: MapMan bin assignment (PLAZA 5.0)

Genes assigned to this bin (1):
- Lj6A836G36

MapMan bin: Secondary metabolism > terpenoids > carotenoid biosynthesis > xanthophylls > neoxanthin biosynthesis cofactor (NXD1)
Identifier: 9.1.6.2.5
Parent bin: Secondary metabolism > terpenoids > carotenoid biosynthesis > xanthophylls
